L-threonine biosynthesis in Thermomonas brevis

Class: Amino-acid biosynthesis. Proteins placed by automatic annotation (unreviewed entries).

Sub-pathway: L-threonine from L-aspartate
Step 1 of 5: aspartate kinase (EC 2.7.2.4); homoserine dehydrogenase (EC 1.1.1.3). Genes: thrA (H9L17_02610, A0A7G9QUQ2)
  L-aspartate + ATP = 4-phospho-L-aspartate + ADP [RHEA:23776]
  L-homoserine + NAD(+) = L-aspartate 4-semialdehyde + NADH + H(+) [RHEA:15757]
  L-homoserine + NADP(+) = L-aspartate 4-semialdehyde + NADPH + H(+) [RHEA:15761]
Step 2 of 5: aspartate-semialdehyde dehydrogenase (EC 1.2.1.11). Genes: asd (H9L17_03455, A0A7G9QV46)
  L-aspartate 4-semialdehyde + phosphate + NADP(+) = 4-phospho-L-aspartate + NADPH + H(+) [RHEA:24284]
Step 3 of 5: homoserine dehydrogenase (EC 1.1.1.3). Genes: H9L17_05245 (A0A7G9QW20)
  L-homoserine + NAD(+) = L-aspartate 4-semialdehyde + NADH + H(+) [RHEA:15757]
  L-homoserine + NADP(+) = L-aspartate 4-semialdehyde + NADPH + H(+) [RHEA:15761]
Step 4 of 5: homoserine kinase (EC 2.7.1.39). Genes: thrB (H9L17_02615, A0A7G9QUQ3)
  L-homoserine + ATP = O-phospho-L-homoserine + ADP + H(+) [RHEA:13985]

Not placed at a step:
Other members. Genes: H9L17_12615 (A0A7G9QRP6)
